Csa02g061150 targets
Camelina sativa, PlantRegMap

Method: promoter motif matches that lie in conserved elements or pass the FunTFBS conservation filter

Targets with a functional binding site (FunTFBS) (139):
Csa14g013390, Csa10g025080, Csa15g010980, Csa13g025180, Csa15g024010, Csa15g026400, Csa10g042340, Csa19g028660, Csa01g022820, Csa17g012030, Csa07g049770, Csa16g048360, Csa07g057820, Csa09g097430, Csa17g009720, Csa19g027500, Csa08g053670, Csa11g089410, Csa05g020650, Csa20g020570, Csa20g033240, Csa02g068560, Csa03g028300, Csa07g036460, Csa00619s100,
Csa09g092990, Csa15g027570, Csa11g019070, Csa11g045150, Csa09g080880, Csa15g010570, Csa04g055880, Csa11g083760, Csa04g014920, Csa09g092980, Csa07g023670, Csa11g101580, Csa02g058940, Csa13g018680, Csa08g053660, Csa20g002230, Csa19g013050, Csa11g028280, Csa16g041350, Csa07g017020, Csa20g020440, Csa08g062500, Csa01g009930, Csa11g065010, Csa01g020470,
Csa16g020470, Csa08g038650, Csa14g059650, Csa09g004950, Csa15g019210, Csa17g034360, Csa15g017150, Csa13g054730, Csa02g015960, Csa05g060640, Csa03g014330, Csa19g024910, Csa02g072070, Csa02g022990, Csa15g046910, Csa08g062490, Csa09g053450, Csa18g034930, Csa07g064090, Csa01g011180, Csa01g021670, Csa13g043130, Csa11g028290, Csa19g026180, Csa13g056540,
Csa12g042790, Csa16g055460, Csa19g035380, Csa08g006120, Csa03g016150, Csa10g009740, Csa16g046210, Csa00590s090, Csa13g050190, Csa10g009210, Csa08g005990, Csa11g005100, Csa11g085250, Csa00532s290, Csa01g010370, Csa11g011870, Csa10g025070, Csa01g010350, Csa14g021020, Csa11g101590, Csa03g058270, Csa05g074880, Csa11g097420, Csa20g020430, Csa12g004800,
Csa08g052010, Csa15g009060, Csa02g072080, Csa09g011320, Csa20g002220, Csa12g046800, Csa10g036020, Csa19g029200, Csa04g037960, Csa07g057830, Csa02g001940, Csa17g015420, Csa11g019890, Csa11g030420, Csa17g001790, Csa03g022320, Csa07g007490, Csa15g027820, Csa11g012650, Csa15g031020, Csa16g047610, Csa12g065400, Csa09g019850, Csa07g054540, Csa18g028790,
Csa03g020670, Csa10g004560, Csa16g047550, Csa01g013280, Csa10g011020, Csa09g083880, Csa19g027280, Csa15g010970, Csa11g011880, Csa19g012660, Csa13g053870, Csa11g015940, Csa13g016740, Csa01g029370
